Isopentenyl diphosphate biosynthesis via DXP pathway in Streptomyces roseus

Class: Isoprenoid biosynthesis. Proteins placed by automatic annotation (unreviewed entries).

Sub-pathway: isopentenyl diphosphate from 1-deoxy-D-xylulose 5-phosphate
Step 1 of 6: 1-deoxy-D-xylulose-5-phosphate reductoisomerase (EC 1.1.1.267). Genes: dxr (ACS04_16985, A0A0J6XN75)
  2-C-methyl-D-erythritol 4-phosphate + NADP(+) = 1-deoxy-D-xylulose 5-phosphate + NADPH + H(+) [RHEA:13717]
Step 2 of 6: 2-C-methyl-D-erythritol 4-phosphate cytidylyltransferase (EC 2.7.7.60). Genes: ispD (ACS04_18365, A0A0J6XKH5), ispD (ACS04_07495, A0A0J6XT01)
  2-C-methyl-D-erythritol 4-phosphate + CTP + H(+) = 4-CDP-2-C-methyl-D-erythritol + diphosphate [RHEA:13429]
Step 3 of 6: 4-(cytidine 5'-diphospho)-2-C-methyl-D-erythritol kinase (EC 2.7.1.148). Genes: ispE (ACS04_25770, A0A0J6XKC9)
  4-CDP-2-C-methyl-D-erythritol + ATP = 4-CDP-2-C-methyl-D-erythritol 2-phosphate + ADP + H(+) [RHEA:18437]
Step 4 of 6: 2-C-methyl-D-erythritol 2,4-cyclodiphosphate synthase (EC 4.6.1.12). Genes: ispF (ACS04_07500, A0A0J6XQJ5)
  4-CDP-2-C-methyl-D-erythritol 2-phosphate = 2-C-methyl-D-erythritol 2,4-cyclic diphosphate + CMP [RHEA:23864]
Step 5 of 6: (E)-4-hydroxy-3-methylbut-2-enyl-diphosphate synthase (flavodoxin) (EC 1.17.7.3). Genes: ispG (ACS04_16975, A0A0J7AHR0)
  (2E)-4-hydroxy-3-methylbut-2-enyl diphosphate + oxidized [flavodoxin] + H2O + 2 H(+) = 2-C-methyl-D-erythritol 2,4-cyclic diphosphate + reduced [flavodoxin] [RHEA:43604]
Step 6 of 6: 4-hydroxy-3-methylbut-2-enyl diphosphate reductase (EC 1.17.7.4). Genes: ispH (ACS04_04050, A0A0J7APK8)
  isopentenyl diphosphate + 2 oxidized [2Fe-2S]-[ferredoxin] + H2O = (2E)-4-hydroxy-3-methylbut-2-enyl diphosphate + 2 reduced [2Fe-2S]-[ferredoxin] + 2 H(+) [RHEA:24488]
  dimethylallyl diphosphate + 2 oxidized [2Fe-2S]-[ferredoxin] + H2O = (2E)-4-hydroxy-3-methylbut-2-enyl diphosphate + 2 reduced [2Fe-2S]-[ferredoxin] + 2 H(+) [RHEA:24825]
